Organism: Fibrisoma limi BUZ 3. Proteins placed by automatic annotation (unreviewed entries).

Member: glucose-6-phosphate isomerase (EC 5.3.1.9). Genes: pgi (BN8_01275, I2GEG2)
  alpha-D-glucose 6-phosphate = beta-D-fructose 6-phosphate [RHEA:11816]
Member: triose-phosphate isomerase (EC 5.3.1.1). Genes: tpiA (BN8_05615, I2GQW2)
  D-glyceraldehyde 3-phosphate = dihydroxyacetone phosphate [RHEA:18585]
Member: phosphoenolpyruvate carboxykinase (ATP) (EC 4.1.1.49). Genes: pckA (BN8_02116, I2GGM8)
  oxaloacetate + ATP = phosphoenolpyruvate + ADP + CO2 [RHEA:18617]
Member: pyruvate carboxylase (EC 6.4.1.1). Genes: BN8_00609 (I2GCP3)
  hydrogencarbonate + pyruvate + ATP = oxaloacetate + ADP + phosphate + H(+) [RHEA:20844]

Pathway: gluconeogenesis (carbohydrate biosynthesis) in Fibrisoma limi BUZ 3.
